MapMan bin: Protein translocation > peroxisome > importomer translocation system > cargo-receptor docking complex
Species: Lactuca sativa
Database: MapMan bin assignment (PLAZA 5.0)
Identifier: 23.4.1.2
Parent bin: Protein translocation > peroxisome > importomer translocation system
Child terms with annotated genes: Protein translocation > peroxisome > importomer translocation system > cargo-receptor docking complex > component Pex13 (2); Protein translocation > peroxisome > importomer translocation system > cargo-receptor docking complex > component Pex14 (1)

Protein translocation > peroxisome > importomer translocation system > cargo-receptor docking complex > component Pex13 (2):
Lsat_1_v5_gn_5_175601, Lsat_1_v5_gn_8_98601

Protein translocation > peroxisome > importomer translocation system > cargo-receptor docking complex > component Pex14 (1):
- Lsat_1_v5_gn_4_75281
